Organism: Aeromicrobium phragmitis. Proteins placed by automatic annotation (unreviewed entries).

Member: coproporphyrinogen III oxidase (coproporphyrin-forming) (EC 1.3.3.15). Genes: hemG (D9V41_11180, A0A3L8PKK9)
  coproporphyrinogen III + 3 O2 = coproporphyrin III + 3 H2O2 [RHEA:43436]
Member: coproporphyrin ferrochelatase (EC 4.99.1.9). Genes: cpfC (D9V41_12165, A0A3L8PKD7)
  Fe-coproporphyrin III + 2 H(+) = coproporphyrin III + Fe(2+) [RHEA:49572]

Pathway: protoheme biosynthesis (porphyrin-containing compound metabolism) in Aeromicrobium phragmitis.
